GDP-L-fucose biosynthesis via de novo pathway in Tolypothrix tenuis PCC 7101

Class: Nucleotide-sugar biosynthesis. Proteins placed by automatic annotation (unreviewed entries).

Sub-pathway: GDP-L-fucose from GDP-alpha-D-mannose
Step 2 of 2: GDP-L-fucose synthase (EC 1.1.1.271). Genes: fcl (NIES37_66330, A0A1Z4NA86)
  GDP-beta-L-fucose + NADP(+) = GDP-4-dehydro-alpha-D-rhamnose + NADPH + H(+) [RHEA:18885]
